Pathway: Tryptophan metabolism - Phyllopteryx taeniolatus (common seadragon)
KEGG pathway ptao00380
Organism: Phyllopteryx taeniolatus (common seadragon) (Eukaryotes > Animals > Fishes > other Teleostei)
Derived from the reference map by orthology, which does not show that the pathway is active here.
Class: Metabolism > Amino acid metabolism

Tryptophan metabolism, tryptophan => kynurenine => 2-aminomuconate (module M00038, complete in this genome):
1. L-Tryptophan => L-Formylkynurenine. L-Tryptophan + Oxygen <=> L-Formylkynurenine (R00678, EC 1.13.11.11, 1.13.11.52). Catalysed by tryptophan 2,3-dioxygenase: tdo2a (133485239); indoleamine 2,3-dioxygenase: ido1 (133475030).
2. L-Formylkynurenine => L-Kynurenine. L-Formylkynurenine + H2O <=> Formate + L-Kynurenine (R01959, EC 3.5.1.9). Catalysed by arylformamidase: afmid (133476452).
3. L-Kynurenine => 3-Hydroxy-L-kynurenine. L-Kynurenine + Oxygen + NADPH + H+ <=> 3-Hydroxy-L-kynurenine + NADP+ + H2O (R01960, EC 1.14.13.9). Catalysed by kynurenine 3-monooxygenase: 133485503.
4. 3-Hydroxy-L-kynurenine => 3-Hydroxyanthranilate. 3-Hydroxy-L-kynurenine + H2O <=> 3-Hydroxyanthranilate + L-Alanine (R02668, EC 3.7.1.3). Catalysed by kynureninase: kynu (133479100).
5. 3-Hydroxyanthranilate => 2-Amino-3-carboxymuconate semialdehyde. 3-Hydroxyanthranilate + Oxygen <=> 2-Amino-3-carboxymuconate semialdehyde (R02665, EC 1.13.11.6). Catalysed by 3-hydroxyanthranilate 3,4-dioxygenase: haao (133486131).
6. 2-Amino-3-carboxymuconate semialdehyde => 2-Aminomuconate semialdehyde. 2-Amino-3-carboxymuconate semialdehyde <=> 2-Aminomuconate semialdehyde + CO2 (R04323, EC 4.1.1.45). Catalysed by aminocarboxymuconate-semialdehyde decarboxylase: acmsd (133487107).
7. 2-Aminomuconate semialdehyde => 2-Aminomuconate. 2-Aminomuconate semialdehyde + NAD+ + H2O <=> 2-Aminomuconate + H+ + NADH (R03889, EC 1.2.1.32). Catalysed by aminomuconate-semialdehyde dehydrogenase: aldh8a1 (133467962).

Melatonin biosynthesis, animals, tryptophan => serotonin => melatonin (module M00037, complete in this genome):
1. L-Tryptophan => 5-Hydroxy-L-tryptophan. Tetrahydrobiopterin + L-Tryptophan + Oxygen <=> 5-Hydroxy-L-tryptophan + Dihydrobiopterin + H2O (R01814, EC 1.14.16.4). Catalysed by tryptophan 5-monooxygenase: 133468963, tph1a (133478519), tph2 (133478734).
2. 5-Hydroxy-L-tryptophan => Serotonin. 5-Hydroxy-L-tryptophan <=> Serotonin + CO2 (R02701, EC 4.1.1.28). Catalysed by aromatic-L-amino-acid/L-tryptophan decarboxylase: ddc (133479779).
3. Serotonin => N-Acetylserotonin. Acetyl-CoA + Serotonin <=> CoA + N-Acetylserotonin (R02911, EC 2.3.1.87). Catalysed by arylalkylamine N-acetyltransferase: 133466295, aanat2 (133466440), aanat1 (133477514).
4. N-Acetylserotonin => Melatonin. S-Adenosyl-L-methionine + N-Acetylserotonin <=> S-Adenosyl-L-homocysteine + Melatonin (R03130, EC 2.1.1.4). Catalysed by acetylserotonin O-methyltransferase: asmt (133486847), asmt2 (133488324).

Further reactions:
* L-Tryptophan => Tryptamine. L-Tryptophan <=> Tryptamine + CO2 (R00685, EC 4.1.1.105, 4.1.1.28). Catalysed by aromatic-L-amino-acid/L-tryptophan decarboxylase: ddc.
* 3-Hydroxyanthranilate => Cinnavalininate. 2 3-Hydroxyanthranilate + 4 Oxygen <=> Cinnavalininate + 2 Superoxide + 2 Hydrogen peroxide + 2 H+ (R02670, EC 1.11.1.6). Catalysed by catalase: cat (133478004).
* Indole-3-acetaldehyde => Indole-3-acetate. Indole-3-acetaldehyde + NAD+ + H2O <=> Indole-3-acetate + NADH + H+ (R02678, EC 1.2.1.3). Catalysed by aldehyde dehydrogenase (NAD+): aldh16a1 (133465580), aldh3a2b (133466832), 133479626, 133482201; aldehyde dehydrogenase family 9 member A1: aldh9a1a.1 (133480294), aldh9a1b (133488619); aldehyde dehydrogenase family 7 member A1: aldh7a1 (133480652).
* L-Tryptophan => Indolepyruvate. L-Tryptophan + H2O + Oxygen <=> Indolepyruvate + Ammonia + Hydrogen peroxide (R00677, EC 1.4.3.2). Catalysed by L-amino-acid oxidase: il4i1 (133482133).
* L-Formylkynurenine => Formylanthranilate. L-Formylkynurenine + H2O <=> Formylanthranilate + L-Alanine (R03936, EC 3.7.1.3). Catalysed by kynureninase: kynu.
* Formylanthranilate => Anthranilate. Formylanthranilate + H2O <=> Formate + Anthranilate (R00988, EC 3.5.1.9). Catalysed by arylformamidase: afmid.
* L-Kynurenine => Anthranilate. L-Kynurenine + H2O <=> Anthranilate + L-Alanine (R00987, EC 3.7.1.3). Catalysed by kynureninase: kynu.
* L-Kynurenine => 4-(2-Aminophenyl)-2,4-dioxobutanoate. L-Kynurenine + 2-Oxoglutarate <=> 4-(2-Aminophenyl)-2,4-dioxobutanoate + L-Glutamate (R01956, EC 2.6.1.7). Catalysed by kynurenine---oxoglutarate transaminase / cysteine-S-conjugate beta-lyase / glutamine---phenylpyruvate transaminase: 133480684, 133480685, 133489808; kynurenine/2-aminoadipate aminotransferase: aadat (133472572).
* 3-Hydroxy-L-kynurenine => 4-(2-Amino-3-hydroxyphenyl)-2,4-dioxobutanoate. 3-Hydroxy-L-kynurenine + 2-Oxoglutarate <=> 4-(2-Amino-3-hydroxyphenyl)-2,4-dioxobutanoate + L-Glutamate (R04171, EC 2.6.1.7). Catalysed by kynurenine---oxoglutarate transaminase / cysteine-S-conjugate beta-lyase / glutamine---phenylpyruvate transaminase: 133480684, 133480685, 133489808; kynurenine/2-aminoadipate aminotransferase: aadat.
* 3-Hydroxykynurenamine => 4,8-Dihydroxyquinoline. 3-Hydroxykynurenamine + Oxygen <=> 4,8-Dihydroxyquinoline + Ammonia + Hydrogen peroxide (R04907, EC 1.4.3.4). Catalysed by monoamine oxidase: maoa (133486500).
* 2-Oxoadipate => Glutaryl-CoA. 2-Oxoadipate + CoA + NAD+ <=> Glutaryl-CoA + CO2 + NADH + H+ (R01933, EC 1.2.1.-). Catalysed by dihydrolipoyl dehydrogenase: dldh (133477931); 2-oxoglutarate dehydrogenase E2 component (dihydrolipoamide succinyltransferase): dlst (133487661); 2-oxoadipate dehydrogenase E1 component: dhtkd1 (133478400).
* Glutaryl-CoA => Crotonoyl-CoA. Glutaryl-CoA + Electron-transferring flavoprotein <=> Crotonoyl-CoA + Reduced electron-transferring flavoprotein + CO2 (R02488, EC 1.3.8.6). Catalysed by glutaryl-CoA dehydrogenase: 133466182, 133476379.
* Crotonoyl-CoA => (S)-3-Hydroxybutanoyl-CoA. (S)-3-Hydroxybutanoyl-CoA <=> Crotonoyl-CoA + H2O (R03026, EC 4.2.1.17). Catalysed by enoyl-CoA hydratase: echs1 (133485417); enoyl-CoA hydratase / 3-hydroxyacyl-CoA dehydrogenase / 3,2-trans-enoyl-CoA isomerase: ehhadh (133486644); enoyl-CoA hydratase / long-chain 3-hydroxyacyl-CoA dehydrogenase: hadhaa (133468555), hadhab (133487742).
* (S)-3-Hydroxybutanoyl-CoA => Acetoacetyl-CoA. (S)-3-Hydroxybutanoyl-CoA + NAD+ <=> Acetoacetyl-CoA + NADH + H+ (R01975, EC 1.1.1.35). Catalysed by 3-hydroxyacyl-CoA dehydrogenase: hadh (133476853); enoyl-CoA hydratase / 3-hydroxyacyl-CoA dehydrogenase / 3,2-trans-enoyl-CoA isomerase: ehhadh.
* Acetoacetyl-CoA => Acetyl-CoA. 2 Acetyl-CoA <=> CoA + Acetoacetyl-CoA (R00238, EC 2.3.1.9). Catalysed by acetyl-CoA C-acetyltransferase: acat1 (133467024), acat2 (133468449).
* 5-Hydroxy-L-tryptophan => 5-Hydroxy-N-formylkynurenine. 5-Hydroxy-L-tryptophan + Oxygen <=> 5-Hydroxy-N-formylkynurenine (R02702, EC 1.13.11.52). Catalysed by indoleamine 2,3-dioxygenase: ido1.
* 5-Hydroxy-N-formylkynurenine => 5-Hydroxykynurenine. 5-Hydroxy-N-formylkynurenine + H2O <=> 5-Hydroxykynurenine + Formate (R04911, EC 3.5.1.9). Catalysed by arylformamidase: afmid.
* 5-Hydroxykynurenine => 5-Hydroxykynurenamine. 5-Hydroxykynurenamine + CO2 <=> 5-Hydroxykynurenine (R04909, EC 4.1.1.28). Catalysed by aromatic-L-amino-acid/L-tryptophan decarboxylase: ddc.
* 5-Hydroxykynurenamine => 4,6-Dihydroxyquinoline. 5-Hydroxykynurenamine + H2O + Oxygen <=> 4,6-Dihydroxyquinoline + Ammonia + Hydrogen peroxide + H2O (R04908, EC 1.4.3.4). Catalysed by monoamine oxidase: maoa.
* Serotonin => 5-Hydroxyindoleacetaldehyde. Serotonin + H2O + Oxygen <=> 5-Hydroxyindoleacetaldehyde + Ammonia + Hydrogen peroxide (R02908, EC 1.4.3.4). Catalysed by monoamine oxidase: maoa.
* 5-Hydroxyindoleacetaldehyde => 5-Hydroxyindoleacetate. 5-Hydroxyindoleacetaldehyde + NAD+ + H2O <=> 5-Hydroxyindoleacetate + H+ + NADH (R04903, EC 1.2.1.3). Catalysed by aldehyde dehydrogenase (NAD+): aldh16a1, aldh3a2b, 133479626, 133482201; aldehyde dehydrogenase family 9 member A1: aldh9a1a.1, aldh9a1b; aldehyde dehydrogenase family 7 member A1: aldh7a1.
* 5-Hydroxyindoleacetate => 5-Methoxyindoleacetate. S-Adenosyl-L-methionine + 5-Hydroxyindoleacetate <=> S-Adenosyl-L-homocysteine + 5-Methoxyindoleacetate (R04905, EC 2.1.1.4). Catalysed by acetylserotonin O-methyltransferase: asmt, asmt2.
* 5-Hydroxyindoleacetaldehyde => 5-Hydroxyindoleacetate. 5-Hydroxyindoleacetaldehyde + Oxygen + H2O <=> 5-Hydroxyindoleacetate + Hydrogen peroxide (R04904, EC 1.2.3.1). Catalysed by aldehyde oxidase: aox6 (133479062).
* Serotonin => Formyl-5-hydroxykynurenamine. Serotonin + Oxygen <=> Formyl-5-hydroxykynurenamine (R02909, EC 1.13.11.52). Catalysed by indoleamine 2,3-dioxygenase: ido1.
* Melatonin => Formyl-N-acetyl-5-methoxykynurenamine. Melatonin + Oxygen <=> Formyl-N-acetyl-5-methoxykynurenamine (R03628, EC 1.13.11.52). Catalysed by indoleamine 2,3-dioxygenase: ido1.
* Melatonin => 6-Hydroxymelatonin. Melatonin + [Reduced NADPH---hemoprotein reductase] + Oxygen <=> 6-Hydroxymelatonin + [Oxidized NADPH---hemoprotein reductase] + H2O (R03629, EC 1.14.14.1). Catalysed by cytochrome P450 family 1 subfamily B1: cyp1b1 (133486069).
* Tryptamine => Indole-3-acetaldehyde. Tryptamine + H2O + Oxygen <=> Indole-3-acetaldehyde + Ammonia + Hydrogen peroxide (R02173, EC 1.4.3.22, 1.4.3.4). Catalysed by monoamine oxidase: maoa; diamine oxidase: aoc1 (133470132).

Modules complete in this genome:
* Melatonin biosynthesis, animals, tryptophan => serotonin => melatonin (M00037)
* Tryptophan metabolism, tryptophan => kynurenine => 2-aminomuconate (M00038)
* NAD biosynthesis, tryptophan => quinolinate => NAD (M00912)
